AGORA2 Synergistes jonesii 78 1, a genome-scale metabolic model of Synergistes jonesii 78 1: subsystems with one or two reactions

Pentose and glucuronate interconversions
1. arabinose-5-phosphate isomerase, EC 5.3.1.13
   D-ribulose 5-phosphate(2-) <=> D-Arabinose 5-phosphate  (cytosol)
   Genes: EH55_RS06620
2. altronate hydrolase, EC 4.2.1.7
   D-Altronate => 2-Dehydro-3-deoxy-D-gluconate + H2O  (cytosol)
   Genes: EH55_RS00605

Tryptophan metabolism
1. Acetyl Coenzyme A C-Acetyltransferase, EC 2.3.1.9
   2 Acetyl-CoA <=> Acetoacetyl-CoA + CoA  (cytosol)
   Genes: (EH55_RS04905 or EH55_RS10735 or EH55_RS08820) or (EH55_RS08820 or EH55_RS04905 or EH55_RS10735)

Biotin metabolism
1. adenosylmethionine-8-amino-7-oxononanoate transaminase, EC 2.6.1.62
   8-Amino-7-oxononanoate + S-Adenosyl-L-methionine <=> S-Adenosyl-4-methylthio-2-oxobutanoate + 7,8-Diaminononanoate  (cytosol)
   Genes: EH55_RS08760 or EH55_RS04880
2. biotin-carboxyl-carrier-protein:carbon-dioxide ligase (ADP-forming)
   Holocarboxylase (biotin covalent bound to Lys residue of apoC) + ATP + Bicarbonate => ADP + Carboxybiotin-carboxyl-carrier protein + H+ + phosphate  (cytosol)

Aminobenzoate degradation
1. Acylamide aminohydrolase, EC 3.5.1.4
   Benzamide + H2O => benzoate + Ammonium  (cytosol)
   Genes: EH55_RS06330

Transport, extracellular
1. Benzamide diffusion extracellular to periplasm
   Benzamide [extracellular space] <=> Benzamide [periplasm]

Benzoate degradation
1. 4-carboxymuconolactone decarboxylase, EC 4.1.1.44
   2-Carboxy-2,5-dihydro-5-oxofuran-2-acetate + H+ => 5-Oxo-4,5-dihydrofuran-2-acetate + CO2  (cytosol)
   Genes: EH55_RS03810

Nucleotide sugar metabolism
1. Glucose-1-Phosphate Thymidylyltransferase, EC 2.7.7.24
   dTTP + D-Glucose 1-phosphate + H+ => dTDP-glucose(2-) + Diphosphate  (cytosol)
   Genes: rfbA
2. DTDPglucose 4, 6-Dehydratase, EC 4.2.1.46
   dTDP-glucose(2-) => dTDP-4-dehydro-6-deoxy-alpha-D-glucose(2-) + H2O  (cytosol)
   Genes: EH55_RS08235 or rfbB

Galactose metabolism
1. UTP-Glucose-1-Phosphate Uridylyltransferase, EC 2.7.7.9
   D-Glucose 1-phosphate + H+ + UTP <=> Diphosphate + UDPglucose  (cytosol)
   Genes: EH55_RS12190
2. UDPglucose 4-Epimerase, EC 5.1.3.2
   UDPglucose <=> UDP-D-galactose(2-)  (cytosol)
   Genes: galE

tRNA Charging
1. glutamyl-tRNA reductase, EC 1.2.1.70
   L-Glutamyl-tRNA(Glu) + H+ + NADPH => L-Glutamate 1-semialdehyde + NADP+ + tRNA (Glu)  (cytosol)
   Genes: EH55_RS12420
2. Glutamyl-tRNA synthetase, EC 6.1.1.17
   ATP + L-glutamate + tRNA (Glu) => AMP + L-Glutamyl-tRNA(Glu) + Diphosphate  (cytosol)
   Genes: EH55_RS00740

Tetrahydrobiopterin metabolism
1. GTP Cyclohydrolase I, EC 3.5.4.16
   GTP + H2O => 7,8-dihydroneopterin 3-triphosphate(4-) + Formate + H+  (cytosol)
   Genes: folE2

Miscellaneous
1. Carboxylic Acid Dissociation, EC 4.2.1.1
   CO2 + H2O <=> H+ + Bicarbonate  (cytosol)

Nitrogen metabolism
1. Nitrogenase, EC 1.19.6.1
   16 ATP + 8 Reduced ferredoxin + 16 H2O + 2 Nitrogen => 16 ADP + 8 Oxidized ferredoxin + 2 Hydrogen + 12 H+ + 4 Ammonium + 16 phosphate  (cytosol)
   Genes: EH55_RS11350

Fructose and mannose metabolism
1. Phosphomannomutase, EC 5.4.2.8
   D-Mannose 1-phosphate <=> D-Mannose 6-phosphate  (cytosol)
   Genes: EH55_RS02600

Oxidative phosphorylation
1. Inorganic Diphosphatase, EC 3.6.1.1
   H2O + Diphosphate => H+ + 2 phosphate  (cytosol)

Selenoamino acid metabolism
1. Selenophosphate Synthase, EC 2.7.9.3
   ATP + H2O + Selenide => AMP + phosphate + Selenophosphate  (cytosol)
   Genes: selD

Naphthalene degradation
1. Acetyl-CoA:acetoacetyl-CoA transferase, alpha subunit (EC 2.8.3.8), EC 2.8.3.-
   Naphthyl-2-methyl-succinic acid + Succinyl-CoA <=> Naphthyl-2-methyl-succinyl-CoA + Succinate  (cytosol)
   Genes: (EH55_RS04895 or EH55_RS10715) and unknown gene

ROS detoxification
1. hydrogen peroxide reductase (thioredoxin), EC 1.11.1.7
   Hydrogen peroxide + Reduced thioredoxin => 2 H2O + Oxidized thioredoxin  (cytosol)
   Genes: EH55_RS04670

Others
1. Peptide-methionine thioredoxin-disulfide S-oxidoreductase
   H2O + Peptide-L-methionine + Oxidized thioredoxin <=> Peptide-L-methionine (R)-S-oxide + Reduced thioredoxin  (cytosol)
   Genes: msrB

Sulfur metabolism
1. Thioredoxin reductase (EC 1.8.1.9)
   H+ + NADPH + Oxidized thioredoxin <=> NADP+ + Reduced thioredoxin  (cytosol)
   Genes: trxB

Tyrosine metabolism
1. Tyrosine Transaminase, EC 2.6.1.1, 2.6.1.5, 2.6.1.57, 2.6.1.9
   2-Oxoglutarate + L-tyrosine <=> 3-(4-hydroxyphenyl)pyruvate + L-glutamate  (cytosol)
   Genes: (EH55_RS06525 or EH55_RS06320 or EH55_RS08065 or EH55_RS03690 or EH55_RS03590 or EH55_RS03130 or EH55_RS07860) or EH55_RS03590